Pathway: Arginine and proline metabolism - Leuresthes tenuis (California grunion)
KEGG pathway ltu00330
Organism: Leuresthes tenuis (California grunion) (Eukaryotes > Animals > Fishes > other Teleostei)
Derived from the reference map by orthology, which does not show that the pathway is active here.
Only part of this genome's gene assignments is listed here.
Class: Metabolism > Amino acid metabolism

Polyamine biosynthesis, arginine => ornithine => putrescine (module M00134, complete in this genome)
(1) L-Arginine => L-Ornithine. L-Arginine + H2O <=> L-Ornithine + Urea (R00551, EC 3.5.3.1). Catalysed by arginase: arg2 (140270310), arg1 (140278991).
(2) L-Ornithine => Putrescine. L-Ornithine <=> Putrescine + CO2 (R00670, EC 4.1.1.17). Catalysed by ornithine decarboxylase: odc1 (140269909).

Creatine pathway (module M00047, complete in this genome)
(1) L-Arginine <=> Guanidinoacetate. L-Arginine + Glycine <=> L-Ornithine + Guanidinoacetate (R00565, EC 2.1.4.1). Catalysed by glycine amidinotransferase: gatm (140302112).
(2) Guanidinoacetate => Creatine. S-Adenosyl-L-methionine + Guanidinoacetate <=> S-Adenosyl-L-homocysteine + Creatine (R01883, EC 2.1.1.2). Catalysed by guanidinoacetate N-methyltransferase: gamt (140311749).
(3) Creatine => Phosphocreatine. Reaction R01881.
(4) Phosphocreatine => Creatinine. Phosphocreatine <=> Creatinine + Orthophosphate (R07420). Non-enzymatic.

GABA biosynthesis, eukaryotes, putrescine => GABA (module M00135, partly present)
(1) Putrescine => N-Acetylputrescine. Reaction R01156.
(2) N-Acetylputrescine => N4-Acetylaminobutanal. N-Acetylputrescine + H2O + Oxygen <=> N4-Acetylaminobutanal + Ammonia + Hydrogen peroxide (R04025, EC 1.4.3.4). Catalysed by monoamine oxidase: 140276570, maoa (140319650).
(3) N4-Acetylaminobutanal => 4-Acetamidobutanoate. N4-Acetylaminobutanal + NAD+ + H2O <=> 4-Acetamidobutanoate + NADH + H+ (R05050, EC 1.2.1.3). Catalysed by aldehyde dehydrogenase family 9 member A1: aldh9a1b (140269270), 140305788, 140312427.
(4) 4-Acetamidobutanoate => 4-Aminobutanoate. Reaction R01987.

Proline biosynthesis, glutamate => proline (module M00015, partly present)
(1) L-Glutamate => L-Glutamyl 5-phosphate. ATP + L-Glutamate <=> ADP + L-Glutamyl 5-phosphate (R00239, EC 2.7.2.11). Catalysed by delta-1-pyrroline-5-carboxylate synthetase: aldh18a1 (140278693), 140313274.
(2) L-Glutamyl 5-phosphate => L-Glutamate 5-semialdehyde. L-Glutamate 5-semialdehyde + Orthophosphate + NADP+ <=> L-Glutamyl 5-phosphate + NADPH + H+ (R03313, EC 1.2.1.41). Catalysed by delta-1-pyrroline-5-carboxylate synthetase: aldh18a1, 140313274.
(3) L-Glutamate 5-semialdehyde <=> (S)-1-Pyrroline-5-carboxylate. L-Glutamate 5-semialdehyde <=> (S)-1-Pyrroline-5-carboxylate + H2O (R03314). Non-enzymatic.
(4) (S)-1-Pyrroline-5-carboxylate <=> L-Proline. Reaction R01251.

Further reactions
* S-Adenosyl-L-methionine => S-Adenosylmethioninamine. S-Adenosyl-L-methionine + H+ <=> S-Adenosylmethioninamine + CO2 (R00178, EC 4.1.1.50). Catalysed by S-adenosylmethionine decarboxylase: amd1 (140267512).
* L-Proline => (S)-1-Pyrroline-5-carboxylate. L-Proline + Quinone <=> (S)-1-Pyrroline-5-carboxylate + Hydroquinone (R01253, EC 1.5.5.2). Catalysed by proline dehydrogenase: prodha (140276693), prodhb (140309526).
* L-Arginine => N(omega)-Hydroxyarginine. L-Arginine + Oxygen + NADPH + H+ <=> N(omega)-Hydroxyarginine + NADP+ + H2O (R00558, EC 1.14.13.39). Catalysed by nitric-oxide synthase, brain: nos1 (140309519).
* N(omega)-Hydroxyarginine => Nitric oxide. NADPH + 2 N(omega)-Hydroxyarginine + 2 Oxygen + H+ <=> NADP+ + 2 Nitric oxide + 2 L-Citrulline + 2 H2O (R00111, EC 1.14.13.39). Catalysed by nitric-oxide synthase, brain: nos1.
* 4-Aminobutanoate => 4-Guanidinobutanoate. L-Arginine + 4-Aminobutanoate <=> L-Ornithine + 4-Guanidinobutanoate (R01989, EC 2.1.4.1). Catalysed by glycine amidinotransferase: gatm.
* 4-Aminobutanoate => Homocarnosine. Homocarnosine + H2O <=> 4-Aminobutanoate + L-Histidine (R01992, EC 3.4.13.18). Catalysed by cytosolic nonspecific dipeptidase: cndp2 (140274974).
* 4-Aminobutyraldehyde => 4-Aminobutanoate. 4-Aminobutyraldehyde + NADP+ + H2O <=> 4-Aminobutanoate + NADPH + H+ (R01986, EC 1.2.1.3). Catalysed by aldehyde dehydrogenase family 9 member A1: aldh9a1b, 140305788, 140312427.
* 4-Aminobutyraldehyde => 4-Aminobutanoate. 4-Aminobutyraldehyde + NAD+ + H2O <=> 4-Aminobutanoate + NADH + H+ (R02549, EC 1.2.1.3). Catalysed by aldehyde dehydrogenase family 9 member A1: aldh9a1b, 140305788, 140312427.
* S-Adenosylmethioninamine + Spermidine => Spermine. S-Adenosylmethioninamine + Spermidine <=> 5'-Methylthioadenosine + Spermine (R02869, EC 2.5.1.22). Catalysed by spermine synthase: sms (140279956).
* L-erythro-4-Hydroxyglutamate => (4R)-4-Hydroxy-2-oxoglutarate. L-erythro-4-Hydroxyglutamate + 2-Oxoglutarate <=> (4R)-4-Hydroxy-2-oxoglutarate + L-Glutamate (R05052, EC 2.6.1.1). Catalysed by aspartate aminotransferase, mitochondrial: got2b (140301847).
* D-Proline => 1-Pyrroline-2-carboxylate. D-Proline + Oxygen <=> 1-Pyrroline-2-carboxylate + Hydrogen peroxide (R02894, EC 1.4.3.3). Catalysed by D-amino-acid oxidase: 140309895.

Modules complete in this genome
* Polyamine biosynthesis, arginine => ornithine => putrescine (M00134)
* Creatine pathway (M00047)
